Oxidative phosphorylation in Marininema mesophilum

Class: Energy metabolism. Proteins placed by automatic annotation (unreviewed entries).

Member: cytochrome-c oxidase (EC 7.1.1.9). Genes: SAMN05444487_106134 (A0A1H2WIB0), SAMN05444487_106128 (A0A1H2WIC7)
  4 Fe(II)-[cytochrome c] + O2 + 8 H(+)(in) = 4 Fe(III)-[cytochrome c] + 2 H2O + 4 H(+)(out) [RHEA:11436]
Member: cytochrome-c oxidase (EC 7.1.1.9). Genes: SAMN05444487_110127 (A0A1H2Z5Q0)
  4 Fe(II)-[cytochrome c] + O2 + 8 H(+)(in) = 4 Fe(III)-[cytochrome c] + 2 H2O + 4 H(+)(out) [RHEA:11436]
  2 a quinol + O2 = 2 a quinone + 2 H2O [RHEA:55376]
